Organism: Buchnera aphidicola (Schlechtendalia chinensis). Proteins placed by automatic annotation (unreviewed entries).

Sub-pathway: glutaryl-CoA from L-lysine
Step 6 of 6: dihydrolipoyllysine-residue succinyltransferase (EC 2.3.1.61). Genes: XW81_01400 (A0A172WDJ9)
  N(6)-[(R)-dihydrolipoyl]-L-lysyl-[protein] + succinyl-CoA = N(6)-[(R)-S(8)-succinyldihydrolipoyl]-L-lysyl-[protein] + CoA [RHEA:15213]

Pathway: L-lysine degradation via saccharopine pathway (amino-acid degradation) in Buchnera aphidicola (Schlechtendalia chinensis).
